Glycine biosynthesis in Rhodococcoides kyotonense

Class: Amino-acid biosynthesis. Proteins placed by automatic annotation (unreviewed entries).

Sub-pathway: glycine from L-serine
Step 1 of 1: glycine hydroxymethyltransferase (EC 2.1.2.1). Genes: glyA (A3K89_24815, A0A177YA97), glyA (A3K89_06435, A0A177YAE2), glyA (SAMN05421642_10616, A0A239HTV4), glyA (SAMN05421642_13339, A0A239NAP6)
  (6R)-5,10-methylene-5,6,7,8-tetrahydrofolate + glycine + H2O = (6S)-5,6,7,8-tetrahydrofolate + L-serine [RHEA:15481]
